Glyoxylate Metabolism in Vibrio natriegens NBRC 15636 = ATCC 14048 = DSM 759
Subsystem of model_VN_M9_vio-fad (27410/group-assignment-2021-group_1_vibrio_natriegens_2021), a genome-scale metabolic model of Vibrio natriegens NBRC 15636 = ATCC 14048 = DSM 759. It holds 3 reactions and 3 genes.
The model file names no subsystems; reactions are grouped by the subsystem or pathway that their identifiers have in BiGG, VMH, KEGG or MetaCyc, so a group may be only a fragment of its pathway.

- ATP + (R)-Glycerate -> 3-Phospho-D-glycerate + ADP + H+ in the cytosol. Glycerate kinase (EC 2.7.1.31), encoded by WP_020333929.1 or WP_020335104.1.
- Glyoxylate + H+ + NADH -> Glycolate + NAD+ in the cytosol. Glycolate dehydrogenase (NAD) (EC 1.1.1.79), encoded by WP_020334702.1.
- Glyoxylate + H+ + NADPH -> Glycolate + NADP+ in the cytosol. Glycolate dehydrogenase (NADP) (EC 1.1.1.79), encoded by WP_020334702.1.